A KEGG organism pathway
Organism: Geobacter sp. M21 (Prokaryotes > Bacteria > Thermodesulfobacteriota > Geobacter)
Genes are placed on KEGG's reference pathway by orthology. The organism may not use every step.

Reactions
* Squalene <=> Diploptene (R07322, EC 5.4.99.17). Catalysed by squalene-hopene/tetraprenyl-beta-curcumene cyclase: GM21_0885.
* Squalene => Diplopterol. Squalene + H2O <=> Diplopterol (R07323, EC 4.2.1.129). Catalysed by squalene-hopene/tetraprenyl-beta-curcumene cyclase: GM21_0885.

Name of this pathway: Sesquiterpenoid and triterpenoid biosynthesis - Geobacter sp. M21
KEGG pathway gem00909
Class: Metabolism > Metabolism of terpenoids and polyketides

Sesquiterpenoids (C15 terpenoids) are a group of terpenoids consisting of three isoprene units. They are derive from farnesyl diphosphate (FPP) and can be cyclized to produce various skeletal structures. Sesquiterpenoid biosynthesis begins with the loss of diphosphate from FPP under the action of sesquiterpene synthesis enzymes, generating an allylic cation that is highly susceptible to intramolecular attacks. Cyclization of the farnesyl cation may take place onto either of the remaining double bonds with the result that 6-, 10-, or 11-membered rings may be formed. Many sesquiterpenoids have been isolated from plants, fungi, marine organisms, and Streptomyces species. This map shows a few examples of acyclic and cyclic sesquiterpenoids.
